Pentose phosphate pathway in Thiobacillus denitrificans RG
Subsystem of EMBL GEMs Thiobacillus denitrificans RG, a genome-scale metabolic model of Thiobacillus denitrificans RG. It holds 10 reactions and 8 genes.
The model file names no subsystems; reactions are grouped by the subsystem or pathway that their identifiers have in BiGG, VMH, KEGG or MetaCyc, so a group may be only a fragment of its pathway.

1. Glucose 6-phosphate dehydrogenase, EC 1.1.1.49
   D-Glucose 6-phosphate + NADP+ <=> 6-phospho-D-glucono-1,5-lactone + H+ + NADPH  (cytosol)
   Genes: WP_059751072.1 or WP_059751650.1

2. 6-phosphogluconolactonase, EC 3.1.1.31
   6-phospho-D-glucono-1,5-lactone + H2O => 6-Phospho-D-gluconate + H+  (cytosol)
   Genes: WP_059751073.1

3. Phosphogluconate dehydrogenase, EC 1.1.1.44
   6-Phospho-D-gluconate + NADP+ => CO2 + NADPH + D-Ribulose 5-phosphate  (cytosol)
   Genes: WP_059751070.1

4. Ribulose 5-phosphate 3-epimerase, EC 5.1.3.1
   D-Ribulose 5-phosphate <=> D-Xylulose 5-phosphate  (cytosol)
   Genes: WP_059757067.1

5. Transketolase, EC 2.2.1.1
   Alpha-D-Ribose 5-phosphate + D-Xylulose 5-phosphate <=> Glyceraldehyde 3-phosphate + Sedoheptulose 7-phosphate  (cytosol)
   Genes: WP_059754483.1

6. Transaldolase, EC 2.2.1.2
   Glyceraldehyde 3-phosphate + Sedoheptulose 7-phosphate <=> D-Erythrose 4-phosphate + D-Fructose 6-phosphate  (cytosol)
   Genes: WP_059758545.1

7. Transketolase, EC 2.2.1.1
   D-Erythrose 4-phosphate + D-Xylulose 5-phosphate <=> D-Fructose 6-phosphate + Glyceraldehyde 3-phosphate  (cytosol)
   Genes: WP_059754483.1

8. Ribose-5-phosphate isomerase, EC 5.3.1.6
   Alpha-D-Ribose 5-phosphate <=> D-Ribulose 5-phosphate  (cytosol)
   Genes: WP_059752270.1

9. Glucose 6 phosphate isomerase, EC 5.3.1.9
   D-Glucose 6-phosphate <=> Beta D glucose 6 phosphate  (cytosol)

10. Beta-D-Glucose-6-phosphate NADP+ 1-oxoreductase, EC 1.1.1.49
   NADP+ + Beta D glucose 6 phosphate => 6-phospho-D-glucono-1,5-lactone + H+ + NADPH  (cytosol)
   Genes: WP_059751072.1